Fatty acid biosynthesis in Beauveria brongniartii RCEF 3172

Class: Lipid metabolism. Proteins placed by automatic annotation (unreviewed entries).

Member: very-long-chain (3R)-3-hydroxyacyl-CoA dehydratase (EC 4.2.1.134). Genes: BBO_01591 (A0A167J9D4)
  a very-long-chain (3R)-3-hydroxyacyl-CoA = a very-long-chain (2E)-enoyl-CoA + H2O [RHEA:45812]
Member: very-long-chain 3-oxoacyl-CoA reductase (EC 1.1.1.330). Genes: BBO_04335 (A0A167EIA0)
  a very-long-chain (3R)-3-hydroxyacyl-CoA + NADP(+) = a very-long-chain 3-oxoacyl-CoA + NADPH + H(+) [RHEA:48680]
